Pentose phosphate pathway in Candidatus Marinarcus aquaticus

Class: Carbohydrate degradation. Proteins placed by automatic annotation (unreviewed entries).

Sub-pathway: D-glyceraldehyde 3-phosphate and beta-D-fructose 6-phosphate from D-ribose 5-phosphate and D-xylulose 5-phosphate (non-oxidative stage)
Step 2 of 3: transaldolase (EC 2.2.1.2). Genes: tal (CRV04_08200, A0A4Q0XRR2)
  D-sedoheptulose 7-phosphate + D-glyceraldehyde 3-phosphate = D-erythrose 4-phosphate + beta-D-fructose 6-phosphate [RHEA:17053]
